# beta-Alanine metabolism - Pseudoxanthomonas sp. SE1
KEGG pathway psse00410
Organism: Pseudoxanthomonas sp. SE1 (Prokaryotes > Bacteria > other Gammaproteobacteria > Pseudoxanthomonas)
Derived from the reference map by orthology, which does not show that the pathway is active here.
Only part of this genome's gene assignments is listed here.
Class: Metabolism > Metabolism of other amino acids

## Reactions
  Propenoyl-CoA <=> 3-Hydroxypropionyl-CoA. 3-Hydroxypropionyl-CoA <=> Propenoyl-CoA + H2O (R03045, EC 4.2.1.17). Catalysed by 3-hydroxyacyl-CoA dehydrogenase / enoyl-CoA hydratase / 3-hydroxybutyryl-CoA epimerase: OY559_07500.
  3-Oxopropanoate => Acetyl-CoA. 3-Oxopropanoate + CoA + NAD+ <=> Acetyl-CoA + CO2 + NADH + H+ (R00705, EC 1.2.1.18, 1.2.1.27). Catalysed by malonate-semialdehyde dehydrogenase (acetylating) / methylmalonate-semialdehyde dehydrogenase: OY559_06200.
  3-Oxopropanoate => Acetyl-CoA. 3-Oxopropanoate + CoA + NADP+ <=> Acetyl-CoA + CO2 + NADPH + H+ (R00706, EC 1.2.1.18). Catalysed by malonate-semialdehyde dehydrogenase (acetylating) / methylmalonate-semialdehyde dehydrogenase: OY559_06200.
  3-Oxopropanoate <=> beta-Alanine. L-Alanine + 3-Oxopropanoate <=> Pyruvate + beta-Alanine (R00907, EC 2.6.1.18). Catalysed by beta-alanine--pyruvate transaminase: OY559_06210.
  beta-Alanine => Pantothenate. ATP + (R)-Pantoate + beta-Alanine <=> AMP + Diphosphate + Pantothenate (R02473, EC 6.3.2.1). Catalysed by pantoate--beta-alanine ligase: panC (OY559_12930).
  L-Aspartate => beta-Alanine. L-Aspartate <=> beta-Alanine + CO2 (R00489, EC 4.1.1.11). Catalysed by aspartate 1-decarboxylase: OY559_12925.
